3,4-dihydroxybenzoate biosynthesis in Fusarium pseudograminearum CS3096

Class: Aromatic compound metabolism. Proteins placed by automatic annotation (unreviewed entries).

Sub-pathway: 3,4-dihydroxybenzoate from 3-dehydroquinate
Step 1 of 2: 3-dehydroquinate dehydratase (EC 4.2.1.10). Genes: qutE (FPSE_06305, K3VH29)
  3-dehydroquinate = 3-dehydroshikimate + H2O [RHEA:21096]
